MapMan bin: RNA biosynthesis > RNA polymerase II-dependent transcription > transcription elongation > ELONGATOR transcription elongation complex > component ELP1
Species: Ananas comosus
Database: MapMan bin assignment (PLAZA 5.0)
Identifier: 15.3.5.2.1
Parent bin: RNA biosynthesis > RNA polymerase II-dependent transcription > transcription elongation > ELONGATOR transcription elongation complex

Genes assigned to this bin (1):
- LOC109724293 (elongator complex protein 1)
